Organism: Halorhabdus utahensis DSM 12940. Proteins placed by automatic annotation (unreviewed entries).

Sub-pathway: NAD(+) from deamido-NAD(+) (ammonia route)
Step 1 of 1: NAD(+) synthase (EC 6.3.1.5). Genes: nadE (Huta_1352, C7NNC8)
  deamido-NAD(+) + NH4(+) + ATP = AMP + diphosphate + NAD(+) + H(+) [RHEA:21188]

Sub-pathway: NAD(+) from nicotinamide D-ribonucleotide
Step 1 of 1: nicotinamide-nucleotide adenylyltransferase (EC 2.7.7.1). Genes: Huta_2898 (C7NRV4)
  beta-nicotinamide D-ribonucleotide + ATP + H(+) = diphosphate + NAD(+) [RHEA:21360]

Sub-pathway: quinolinate from iminoaspartate
Step 1 of 1: quinolinate synthase (EC 2.5.1.72). Genes: nadA (Huta_1579, C7NQ10)
  iminosuccinate + dihydroxyacetone phosphate = quinolinate + phosphate + 2 H2O + H(+) [RHEA:25888]

Sub-pathway: nicotinate D-ribonucleotide from quinolinate
Step 1 of 1: nicotinate-nucleotide diphosphorylase (carboxylating) (EC 2.4.2.19). Genes: Huta_1581 (C7NQ12)
  nicotinate beta-D-ribonucleotide + CO2 + diphosphate = quinolinate + 5-phospho-alpha-D-ribose 1-diphosphate + 2 H(+) [RHEA:12733]

Not placed at a step:
Other members. Genes: Huta_1580 (C7NQ11)

Pathway: NAD(+) biosynthesis (cofactor biosynthesis) in Halorhabdus utahensis DSM 12940.
